Pathway: O-Antigen nucleotide sugar biosynthesis - Polynucleobacter asymbioticus
KEGG pathway pnu00541
Organism: Polynucleobacter asymbioticus (Prokaryotes > Bacteria > Betaproteobacteria > Polynucleobacter)
Genes are placed on KEGG's reference pathway by orthology. The organism may not use every step.
Class: Metabolism > Glycan biosynthesis and metabolism

ADP-LDmanHep biosynthesis, sedoheptulose-7P => ADP-LDmanHep (module M00064, complete in this genome)
1. Sedoheptulose 7-phosphate <=> D-glycero-beta-D-manno-Heptose 7-phosphate (R05645, EC 5.3.1.28). Catalysed by D-sedoheptulose 7-phosphate isomerase: Pnuc_0035.
2. D-glycero-beta-D-manno-Heptose 7-phosphate => D-glycero-beta-D-manno-Heptose 1,7-bisphosphate. ATP + D-glycero-beta-D-manno-Heptose 7-phosphate <=> ADP + D-glycero-beta-D-manno-Heptose 1,7-bisphosphate (R05646, EC 2.7.1.167). Catalysed by D-glycero-beta-D-manno-heptose-7-phosphate kinase: Pnuc_0504.
3. D-glycero-beta-D-manno-Heptose 1,7-bisphosphate => D-glycero-beta-D-manno-Heptose 1-phosphate. D-glycero-beta-D-manno-Heptose 1,7-bisphosphate + H2O <=> D-glycero-beta-D-manno-Heptose 1-phosphate + Orthophosphate (R05647, EC 3.1.3.82). Catalysed by D-glycero-D-manno-heptose 1,7-bisphosphate phosphatase: Pnuc_1865.
4. D-glycero-beta-D-manno-Heptose 1-phosphate => ADP-D-glycero-beta-D-manno-heptose. ATP + D-glycero-beta-D-manno-Heptose 1-phosphate <=> Diphosphate + ADP-D-glycero-beta-D-manno-heptose (R05644, EC 2.7.7.70). Catalysed by D-glycero-beta-D-manno-heptose 1-phosphate adenylyltransferase: Pnuc_1969.
5. ADP-D-glycero-beta-D-manno-heptose <=> ADP-L-glycero-beta-D-manno-heptose (R05176, EC 5.1.3.20). Catalysed by ADP-L-glycero-D-manno-heptose 6-epimerase: Pnuc_0505.

CMP-KDO biosynthesis, ribulose-5P => CMP-KDO (module M00063, complete in this genome)
1. D-Ribulose 5-phosphate <=> D-Arabinose 5-phosphate. D-Arabinose 5-phosphate <=> D-Ribulose 5-phosphate (R01530, EC 5.3.1.13). Catalysed by arabinose-5-phosphate isomerase: Pnuc_1907.
2. D-Arabinose 5-phosphate => 3-Deoxy-D-manno-octulosonate 8-phosphate. 3-Deoxy-D-manno-octulosonate 8-phosphate + Orthophosphate <=> Phosphoenolpyruvate + D-Arabinose 5-phosphate + H2O (R03254, EC 2.5.1.55). Catalysed by 2-dehydro-3-deoxyphosphooctonate aldolase (KDO 8-P synthase): Pnuc_0946.
3. 3-Deoxy-D-manno-octulosonate 8-phosphate => 3-Deoxy-D-manno-octulosonate. 3-Deoxy-D-manno-octulosonate 8-phosphate + H2O <=> 3-Deoxy-D-manno-octulosonate + Orthophosphate (R03350, EC 3.1.3.45). Catalysed by 3-deoxy-D-manno-octulosonate 8-phosphate phosphatase (KDO 8-P phosphatase): Pnuc_1908.
4. 3-Deoxy-D-manno-octulosonate => CMP-3-deoxy-D-manno-octulosonate. CTP + 3-Deoxy-D-manno-octulosonate <=> Diphosphate + CMP-3-deoxy-D-manno-octulosonate (R03351, EC 2.7.7.38). Catalysed by 3-deoxy-manno-octulosonate cytidylyltransferase (CMP-KDO synthetase): Pnuc_0282.

dTDP-L-Rha biosynthesis, Glc-1P => dTDP-L-Rha (module M00793, complete in this genome)
1. D-Glucose 1-phosphate => dTDP-glucose. dTTP + D-Glucose 1-phosphate <=> Diphosphate + dTDP-glucose (R02328, EC 2.7.7.24). Catalysed by glucose-1-phosphate thymidylyltransferase: Pnuc_0255.
2. dTDP-glucose => dTDP-4-oxo-6-deoxy-D-glucose. dTDP-glucose <=> dTDP-4-oxo-6-deoxy-D-glucose + H2O (R06513, EC 4.2.1.46). Catalysed by dTDP-glucose 4,6-dehydratase: Pnuc_0253.
3. dTDP-4-oxo-6-deoxy-D-glucose <=> dTDP-4-dehydro-beta-L-rhamnose (R06514, EC 5.1.3.13). Catalysed by dTDP-4-dehydrorhamnose 3,5-epimerase: Pnuc_0256.
4. dTDP-4-dehydro-beta-L-rhamnose => dTDP-L-rhamnose. dTDP-L-rhamnose + NADP+ <=> dTDP-4-dehydro-beta-L-rhamnose + NADPH + H+ (R02777, EC 1.1.1.133). Catalysed by dTDP-4-dehydrorhamnose reductase: Pnuc_0254.

GDP-D-Rha4N biosynthesis, Fru-6P => GDP-D-Rha4N (module M01006, complete in this genome)
1. D-Fructose 6-phosphate => D-Mannose 6-phosphate. D-Mannose 6-phosphate <=> D-Fructose 6-phosphate (R00772, EC 5.3.1.8). Catalysed by mannose-1-phosphate guanylyltransferase / mannose-6-phosphate isomerase: Pnuc_0301.
2. D-Mannose 6-phosphate <=> D-Mannose 1-phosphate (R01818, EC 5.4.2.8). Catalysed by phosphomannomutase / phosphoglucomutase: Pnuc_1092.
3. D-Mannose 1-phosphate <=> GDP-mannose. GTP + D-Mannose 1-phosphate <=> Diphosphate + GDP-mannose (R00885, EC 2.7.7.13). Catalysed by mannose-1-phosphate guanylyltransferase / mannose-6-phosphate isomerase: Pnuc_0301.
4. GDP-mannose => GDP-4-dehydro-6-deoxy-D-mannose. GDP-mannose <=> GDP-4-dehydro-6-deoxy-D-mannose + H2O (R00888, EC 4.2.1.47). Catalysed by GDPmannose 4,6-dehydratase: Pnuc_0302.
5. GDP-4-dehydro-6-deoxy-D-mannose => GDP-4-amino-4,6-dideoxy-alpha-D-mannose. GDP-4-amino-4,6-dideoxy-alpha-D-mannose + 2-Oxoglutarate <=> GDP-4-dehydro-6-deoxy-D-mannose + L-Glutamate (R10460, EC 2.6.1.102). Catalysed by perosamine synthetase: Pnuc_0312.

Und-P-alpha-L-Ara4N biosynthesis, UDP-Glc => UDP-L-Ara4FN => Und-P-alpha-L-Ara4N (module M00761, partly present)
1. UDP-glucose => UDP-glucuronate. UDP-glucose + H2O + 2 NAD+ <=> UDP-glucuronate + 2 NADH + 2 H+ (R00286, EC 1.1.1.22). Catalysed by UDPglucose 6-dehydrogenase: Pnuc_0503.
2. UDP-glucuronate => UDP-L-Ara4O. Reaction R07658. No gene is listed for this step.
3. UDP-L-Ara4O => UDP-L-Ara4N. Reaction R07659. No gene is listed for this step.
4. UDP-L-Ara4N => UDP-L-Ara4FN. Reaction R07660. No gene is listed for this step.
5. UDP-L-Ara4FN => Undecaprenyl phosphate alpha-L-Ara4FN. UDP-L-Ara4FN + di-trans,poly-cis-Undecaprenyl phosphate <=> Undecaprenyl phosphate alpha-L-Ara4FN + UDP (R07661, EC 2.4.2.53). Catalysed by undecaprenyl-phosphate 4-deoxy-4-formamido-L-arabinose transferase: Pnuc_0433.
6. Undecaprenyl phosphate alpha-L-Ara4FN => Undecaprenyl phosphate alpha-L-Ara4N. Undecaprenyl phosphate alpha-L-Ara4FN + H2O <=> Undecaprenyl phosphate alpha-L-Ara4N + Formate (R07662, EC 3.5.1.-). Catalysed by undecaprenyl phosphate-alpha-L-ara4FN deformylase: Pnuc_0430.

GDP-DDmanHep biosynthesis, sedoheptulose-7P => GDP-DDmanHep (module M01028, partly present)
1. Sedoheptulose 7-phosphate <=> D-glycero-alpha-D-manno-Heptose 7-phosphate (R09769, EC 5.3.1.28). Catalysed by D-sedoheptulose 7-phosphate isomerase: Pnuc_0035.
2. D-glycero-alpha-D-manno-Heptose 7-phosphate => D-glycero-alpha-D-manno-Heptose 1,7-bisphosphate. Reaction R09770. No gene is listed for this step.
3. D-glycero-alpha-D-manno-Heptose 1,7-bisphosphate => D-glycero-alpha-D-manno-Heptose 1-phosphate. D-glycero-alpha-D-manno-Heptose 1,7-bisphosphate + H2O <=> D-glycero-alpha-D-manno-Heptose 1-phosphate + Orthophosphate (R09771, EC 3.1.3.83). Catalysed by D-glycero-D-manno-heptose 1,7-bisphosphate phosphatase: Pnuc_1865.
4. D-glycero-alpha-D-manno-Heptose 1-phosphate => GDP-D-glycero-alpha-D-manno-heptose. Reaction R09772. No gene is listed for this step.

Further reactions
* CDP-4-dehydro-6-deoxy-D-glucose => CDP-4-dehydro-3,6-dideoxy-D-glucose. CDP-4-dehydro-3,6-dideoxy-D-glucose + NAD+ + H2O <=> CDP-4-dehydro-6-deoxy-D-glucose + NADH + H+ (R03391, EC 1.17.1.1). Catalysed by CDP-4-dehydro-6-deoxyglucose reductase, E3: Pnuc_1724.
* CDP-4-dehydro-6-deoxy-D-glucose => CDP-4-dehydro-3,6-dideoxy-D-glucose. CDP-4-dehydro-3,6-dideoxy-D-glucose + NADP+ + H2O <=> CDP-4-dehydro-6-deoxy-D-glucose + NADPH + H+ (R03392, EC 1.17.1.1). Catalysed by CDP-4-dehydro-6-deoxyglucose reductase, E3: Pnuc_1724.
* GDP-4-dehydro-6-deoxy-D-mannose => GDP-L-fucose. GDP-L-fucose + NADP+ <=> GDP-4-dehydro-6-deoxy-D-mannose + NADPH + H+ (R05692, EC 1.1.1.271). Catalysed by GDP-L-fucose synthase: Pnuc_0303.
* D-Glucose 1-phosphate <=> UDP-glucose. UTP + D-Glucose 1-phosphate <=> Diphosphate + UDP-glucose (R00289, EC 2.7.7.9). Catalysed by UTP--glucose-1-phosphate uridylyltransferase: Pnuc_1717.
* N-Acetyl-alpha-D-glucosamine 1-phosphate => UDP-N-acetyl-alpha-D-glucosamine. UTP + N-Acetyl-alpha-D-glucosamine 1-phosphate <=> Diphosphate + UDP-N-acetyl-alpha-D-glucosamine (R00416, EC 2.7.7.23). Catalysed by bifunctional UDP-N-acetylglucosamine pyrophosphorylase / glucosamine-1-phosphate N-acetyltransferase: Pnuc_1992.

Modules complete in this genome
* CMP-KDO biosynthesis, ribulose-5P => CMP-KDO (M00063)
* ADP-LDmanHep biosynthesis, sedoheptulose-7P => ADP-LDmanHep (M00064)
* dTDP-L-Rha biosynthesis, Glc-1P => dTDP-L-Rha (M00793)
* GDP-L-Fuc biosynthesis, GDP-Man => GDP-L-Fuc (M01016)
* GDP-D-Rha4N biosynthesis, Fru-6P => GDP-D-Rha4N (M01006)
